UDP-alpha-D-glucuronate biosynthesis in Marinobacter nauticus VT8

Class: Nucleotide-sugar biosynthesis. Proteins placed by automatic annotation (unreviewed entries).

Sub-pathway: UDP-alpha-D-glucuronate from UDP-alpha-D-glucose
Step 1 of 1: UDP-glucose 6-dehydrogenase (EC 1.1.1.22). Genes: Maqu_1710 (A1U1C5)
  UDP-alpha-D-glucose + 2 NAD(+) + H2O = UDP-alpha-D-glucuronate + 2 NADH + 3 H(+) [RHEA:23596]
